Fatty acid biosynthesis in Candidatus Kinetoplastidibacterium desouzai TCC079E
Subsystem of KBase model GCF_000340795.1, a genome-scale metabolic model of Candidatus Kinetoplastidibacterium desouzai TCC079E. It holds 29 reactions and 7 genes.
The model file names no subsystems; reactions are grouped by the subsystem or pathway that their identifiers have in BiGG, VMH, KEGG or MetaCyc, so a group may be only a fragment of its pathway.

reaction | equation | compartment | EC | gene rule | PMID
rxn06672_c0: biotin-carboxyl-carrier-protein:carbon-dioxide ligase (ADP-forming) | ATP + H2CO3 + Holo-[carboxylase] <=> ADP + Phosphate + H+ + Carboxybiotin-carboxyl-carrier protein | cytosol | 6.3.4.14 | CDSE_RS03245 and CDSE_RS03250 | -
rxn05336_c0: (3R)-3-Hydroxypalmitoyl-[acyl-carrier-protein]:NADP+ oxidoreductase | NADP + R-3-hydroxypalmitoyl-acyl-carrierprotein- <=> NADPH + 3-oxohexadecanoyl-acp | cytosol | 1.1.1.100, 2.3.1.85, 2.3.1.86 | CDSE_RS02425 | -
rxn05340_c0: (3R)-3-Hydroxydodecanoyl-[acyl-carrier-protein]:NADP+ oxidoreductase | NADP + D-3-Hydroxydodecanoyl-[acp] <=> NADPH + 3-oxododecanoyl-acp | cytosol | 1.1.1.100, 2.3.1.85, 2.3.1.86 | CDSE_RS02425 | -
rxn05322_c0: Butyryl-[acyl-carrier protein]:malonyl-CoA C-acyltransferase(decarboxylating, oxoacyl- and enoyl-reducing) | NADH + 2 H+ + But-2-enoyl-[acyl-carrier protein] => NAD + Butyryl-ACP | cytosol | 1.3.1.9, 2.3.1.86 | CDSE_RS03145 | -
rxn05346_c0: butyryl-[acyl-carrier protein]:malonyl-[acyl-carrier-protein] C-acyltransferase (decarboxylating) | Butyryl-ACP + Malonyl-acyl-carrierprotein- => CO2 + 3-Oxohexanoyl-[acp] + ACP | cytosol | 2.3.1.179, 2.3.1.180, 2.3.1.41 | CDSE_RS02415 and CDSE_RS02435 | -
rxn05337_c0: (3R)-3-Hydroxyhexanoyl-[acyl-carrier-protein]:NADP+ oxidoreductase | NADP + D-3-Hydroxyhexanoyl-[acp] <=> NADPH + 3-Oxohexanoyl-[acp] | cytosol | 1.1.1.100, 2.3.1.85, 2.3.1.86 | CDSE_RS02425 | -
rxn05458_c0: [Acyl-carrier-protein] acetyltransferase | CoA + H+ + hexadecanoyl-acp <=> Palmitoyl-CoA + ACP | cytosol | - | CDSE_RS02430 | -
rxn05465_c0: Malonyl-CoA:[acyl-carrier-protein] S-malonyltransferase | H+ + Malonyl-CoA + ACP <=> CoA + Malonyl-acyl-carrierprotein- | cytosol | 2.3.1.39, 2.3.1.85, 2.3.1.86 | CDSE_RS02430 | -
rxn05350_c0: hexanoyl-[acyl-carrier protein]:malonyl-[acyl-carrier-protein] C-acyltransferase (decarboxylating) | H+ + Hexanoyl-ACP + Malonyl-acyl-carrierprotein- => CO2 + 3-oxooctanoyl-acp + ACP | cytosol | 2.3.1.179, 2.3.1.180, 2.3.1.41 | CDSE_RS02435 and CDSE_RS02415 | -
rxn05341_c0: (3R)-3-Hydroxyoctanoyl-[acyl-carrier-protein]:NADP+ oxidoreductase | NADP + (R)-3-Hydroxyoctanoyl-[acyl-carrier protein] <=> NADPH + H+ + 3-oxooctanoyl-acp | cytosol | 1.1.1.100, 2.3.1.85, 2.3.1.86 | CDSE_RS02425 | -
rxn05349_c0: acetyl-CoA:[acyl-carrier-protein] S-acetyltransferase | Acetyl-CoA + ACP <=> CoA + Acetyl-ACP | cytosol | 2.3.1.179, 2.3.1.180, 2.3.1.38 | CDSE_RS02415 and CDSE_RS02435 | -
rxn05347_c0: Acyl-[acyl-carrier-protein]:malonyl-[acyl-carrier-protein] C-acyltransferase (decarboxylating) | Malonyl-acyl-carrierprotein- + Acetyl-ACP => CO2 + Acetoacetyl-ACP + ACP | cytosol | 2.3.1.179, 2.3.1.180, 2.3.1.41 | CDSE_RS02415 and CDSE_RS02435 | -
rxn05339_c0: (3R)-3-Hydroxybutanoyl-[acyl-carrier protein]:NADP+ oxidoreductase | NADP + (R)-3-Hydroxybutanoyl-[acyl-carrier protein] <=> NADPH + Acetoacetyl-ACP | cytosol | 1.1.1.100, 2.3.1.85, 2.3.1.86 | CDSE_RS02425 | -
rxn09422_c0: fatty acyl-ACP synthase (n-C8:0ACP), mitochondrial, lumped reaction | 6 NADPH + 6 H+ + 3 Malonyl-acyl-carrierprotein- + Acetyl-ACP => 3 H2O + 6 NADP + 3 CO2 + Octanoyl-ACP + 3 ACP | cytosol | - | - | -
rxn05343_c0: Octanoyl-[acyl-carrier protein]:malonyl-[acyl-carrier-protein] C-acyltransferase (decarboxylating) | Octanoyl-ACP + Malonyl-acyl-carrierprotein- => CO2 + 3-oxodecanoyl-acp + ACP | cytosol | 2.3.1.179, 2.3.1.180, 2.3.1.41 | CDSE_RS02415 and CDSE_RS02435 | -
rxn05338_c0: (3R)-3-Hydroxydecanoyl-[acyl-carrier-protein]:NADP+ oxidoreductase | NADP + (R)-3-Hydroxydecanoyl-[acyl-carrier protein] <=> NADPH + H+ + 3-oxodecanoyl-acp | cytosol | 1.1.1.100, 2.3.1.85, 2.3.1.86 | CDSE_RS02425 | -
rxn05348_c0: Decanoyl-[acyl-carrier protein]:malonyl-[acyl-carrier-protein] C-acyltransferase (decarboxylating) | Decanoyl-ACP + Malonyl-acyl-carrierprotein- => CO2 + 3-oxododecanoyl-acp + ACP | cytosol | 2.3.1.179, 2.3.1.180, 2.3.1.41 | CDSE_RS02415 and CDSE_RS02435 | -
rxn05345_c0: dodecanoyl-[acyl-carrier-protein]:malonyl-[acyl-carrier-protein] C-acyltransferase (decarboxylating) | Dodecanoyl-ACP + Malonyl-acyl-carrierprotein- => CO2 + 3-oxotetradecanoyl-acp + ACP | cytosol | 2.3.1.179, 2.3.1.180, 2.3.1.41 | CDSE_RS02415 and CDSE_RS02435 | -
rxn05342_c0: (3R)-3-Hydroxytetradecanoyl-[acyl-carrier-protein]:NADP+ oxidoreductase | NADP + HMA <=> NADPH + 3-oxotetradecanoyl-acp | cytosol | 1.1.1.100, 2.3.1.85, 2.3.1.86 | CDSE_RS02425 | -
rxn05344_c0: Tetradecanoyl-[acyl-carrier protein]:malonyl-[acyl-carrier-protein] C-acyltransferase (decarboxylating) | Myristoyl-ACP + Malonyl-acyl-carrierprotein- => CO2 + 3-oxohexadecanoyl-acp + ACP | cytosol | 2.3.1.179, 2.3.1.180, 2.3.1.41 | CDSE_RS02435 and CDSE_RS02415 | -
rxn07579_c0: rxn07579 | NADH + H+ + (2E)-Octadecenoyl-[acp] <=> NAD + Stearoyl-[acyl-carrier protein] | cytosol | 1.3.1.-, 1.3.1.9 | CDSE_RS03145 | -
rxn05325_c0: Octanoyl-[acyl-carrier protein]:malonyl-CoA C-acyltransferase(decarboxylating, oxoacyl- and enoyl-reducing) | NADH + H+ + (2E)-Octenoyl-[acp] => NAD + Octanoyl-ACP | cytosol | 1.3.1.9, 2.3.1.86 | CDSE_RS03145 | -
rxn05328_c0: Hexadecanoyl-[acyl-carrier protein]:malonyl-CoA C-acyltransferase(decarboxylating, oxoacyl- and enoyl-reducing) | NADH + H+ + (2E)-Hexadecenoyl-[acp] => NAD + hexadecanoyl-acp | cytosol | 1.3.1.9, 2.3.1.86 | CDSE_RS03145 | -
rxn05323_c0: Tetradecanoyl-[acyl-carrier protein]:malonyl-CoA C-acyltransferase(decarboxylating, oxoacyl- and enoyl-reducing) | NADH + 2 H+ + (2E)-Tetradecenoyl-[acp] => NAD + Myristoyl-ACP | cytosol | 1.3.1.9, 2.3.1.86 | CDSE_RS03145 | -
rxn05326_c0: Hexanoyl-[acyl-carrier protein]:malonyl-CoA C-acyltransferase(decarboxylating, oxoacyl- and enoyl-reducing) | NADH + H+ + (2E)-Hexenoyl-[acp] => NAD + Hexanoyl-ACP | cytosol | 1.3.1.9, 2.3.1.86 | CDSE_RS03145 | -
rxn05333_c0: (3R)-3-Hydroxybutanoyl-[acyl-carrier-protein] hydro-lyase | (R)-3-Hydroxydecanoyl-[acyl-carrier protein] => H2O + H+ + (2E)-Decenoyl-[acp] | cytosol | 2.3.1.85, 2.3.1.86, 4.2.1.58 | - | -
rxn05327_c0: Decanoyl-[acyl-carrier protein]:malonyl-CoA C-acyltransferase(decarboxylating, oxoacyl- and enoyl-reducing) | NADH + 2 H+ + (2E)-Decenoyl-[acp] => NAD + Decanoyl-ACP | cytosol | 1.3.1.9, 2.3.1.86 | CDSE_RS03145 | -
rxn05331_c0: (3R)-3-Hydroxybutanoyl-[acyl-carrier-protein] hydro-lyase | D-3-Hydroxydodecanoyl-[acp] => H2O + (2E)-Dodecenoyl-[acp] | cytosol | 2.3.1.85, 2.3.1.86, 4.2.1.58 | - | -
rxn05324_c0: Dodecanoyl-[acyl-carrier protein]:malonyl-CoA C-acyltransferase(decarboxylating, oxoacyl- and enoyl-reducing) | NADH + 2 H+ + (2E)-Dodecenoyl-[acp] => NAD + Dodecanoyl-ACP | cytosol | 1.3.1.9, 2.3.1.86 | CDSE_RS03145 | -

Genes: CDSE_RS02415, CDSE_RS02435, CDSE_RS03245, CDSE_RS03250, CDSE_RS03145, CDSE_RS02430, CDSE_RS02425